Organism: Punica granatum
Source: MapMan bin assignment (PLAZA 5.0)

Nucleoporin (1):
PGR119G2408

Nucleoporin (1):
PGR142G4385

MapMan bin: Protein translocation > nucleus > nucleocytoplasmic transport > nuclear pore complex (NPC) > cytoplasmic filaments
Identifier: 23.5.1.1.7
Parent bin: Protein translocation > nucleus > nucleocytoplasmic transport > nuclear pore complex (NPC)
Child terms with annotated genes: Protein translocation > nucleus > nucleocytoplasmic transport > nuclear pore complex (NPC) > cytoplasmic filaments > nucleoporin (NUP214) (1); Protein translocation > nucleus > nucleocytoplasmic transport > nuclear pore complex (NPC) > cytoplasmic filaments > nucleoporin (CG1) (1)
